Organism: Carpinus fangiana
Source: MapMan bin assignment (PLAZA 5.0)

Genes assigned to this bin (7):
Cfa004697, Cfa006803, Cfa007534, Cfa017658, Cfa020710, Cfa024194, Cfa025723

MapMan bin: Cytoskeleton organisation > microtubular network > alpha-beta-Tubulin heterodimer > component alpha-Tubulin
Identifier: 20.1.1.1
Parent bin: Cytoskeleton organisation > microtubular network > alpha-beta-Tubulin heterodimer
